Organism: Oryza alta
Source: MapMan bin assignment (PLAZA 5.0)

Genes assigned to this bin (2):
- GWHGAZTO046758
- GWHGAZTO093600

MapMan bin: Enzyme classification > EC_2 transferases > EC_2.2 transferase transferring aldehyde or ketonic group
Identifier: 50.2.2
Parent bin: Enzyme classification > EC_2 transferases
